Activation of the pre-replicative complex

Organism: Drosophila melanogaster
Source: Reactome R-DME-68962; GO: DNA replication initiation (GO:0006270)

Inferred computationally, by protein orthology, from the curated human pathway; names of forms and residue numbers follow that pathway's proteins.

References, PMID: 10801458, 7502077, 9353276, 10970868, 11395502, 9829972, 11779870, 10402192, 11459976, 9765232, 9038340, 11323433, 12169736

Parent pathway: DNA Replication Pre-Initiation; G1/S Transition

Steps in order:

(1) Cdc45 associates with the pre-replicative complex at the origin
Inputs: CDC45 + CDK:DDK:MCM10:active pre-replicative complex
Outputs: CDK:DDK:MCM10:active pre-replicative complex:CDC45
Location: nucleoplasm
Where:
  CDK:DDK:MCM10:active pre-replicative complex = complex of DDK, MCM10:active pre-replicative complex, CDK
  DDK = complex of Ghost homologue of CDC7, DBF4 (chif)
  MCM10:active pre-replicative complex = complex of MCM10, active pre-replicative complex
  active pre-replicative complex = complex of MCM2-7, CDC6:ORC:origin complex
  MCM2-7 = complex of MCM3:MCM5, MCM2:MCM4:MCM6:MCM7
  MCM3:MCM5 = complex of MCM3, MCM5
  MCM2:MCM4:MCM6:MCM7 = complex of MCM2, MCM4:MCM6:MCM7
  MCM4:MCM6:MCM7 = complex of MCM7, MCM6, MCM4 (dpa)
  CDC6:ORC:origin complex = complex of CDC6, ORC:origin of replication
  ORC:origin of replication = complex of ORC3, Ghost homologue of origin of replication, ORC5, ORC4, Orc2 associated with MCM8, phospho-Orc6, ORC1
  Orc2 associated with MCM8 = complex of ORC2, MCM8 (rec)
  phospho-Orc6: with O-phospho-L-threonine at 195
  CDK = complex of Ghost homologue of cyclin, CDK2
  CDK:DDK:MCM10:active pre-replicative complex:CDC45 = complex of CDC45, CDK:DDK:MCM10:active pre-replicative complex
References, PMID: 9660782, 9335335, 11296242, 10757793, 7708676, 10518787, 11756551, 10790374, 12438414, 9554851, 10430907
Leads to: step 2

(2) DNA Replication Factor A (RPA) associates with the pre-replicative complex at the origin
Inputs: RPA1-4 + CDK:DDK:MCM10:active pre-replicative complex:CDC45
Outputs: CDK:DDK:MCM10:active pre-replicative complex:CDC45:RPA1-4
Location: nucleoplasm
Where:
  RPA1-4 = complex of RPA2(1-270), Ghost homologue of RPA1, RPA3, RPA2(1-261)
  CDK:DDK:MCM10:active pre-replicative complex:CDC45:RPA1-4 = complex of RPA1-4, CDK:DDK:MCM10:active pre-replicative complex:CDC45
References, PMID: 10473346, 10757793, 9242902, 1311258, 10882098, 2200738
Leads to: step 3, step 4

(3) DNA polymerase epsilon binds at the origin
Inputs: DNA polymerase epsilon + origin of replication
Outputs: DNA polymerase epsilon:origin complex
Location: nucleoplasm
Positive regulators: CDK:DDK:MCM10:active pre-replicative complex:CDC45:RPA1-4
Where:
  DNA polymerase epsilon = complex of Chrac-14, POLE4, POLE2, POLE (PolE1)
  DNA polymerase epsilon:origin complex = complex of DNA polymerase epsilon, origin of replication
References, PMID: 12045100
Leads to: step 4

(4) DNA polymerase alpha:primase binds at the origin
Inputs: DNA polymerase alpha:primase + DNA polymerase epsilon:origin complex
Outputs: DNA polymerase alpha:primase:DNA polymerase alpha:origin complex
Location: nucleoplasm
Positive regulators: CDK:DDK:MCM10:active pre-replicative complex:CDC45:RPA1-4
Where:
  DNA polymerase alpha:primase = complex of PRIM1:PRIM2, POLA1, POLA2
  PRIM1:PRIM2 = complex of PRIM1, PRIM2
  DNA polymerase alpha:primase:DNA polymerase alpha:origin complex = complex of DNA polymerase alpha:primase, DNA polymerase epsilon:origin complex
References, PMID: 8253737, 10757793, 12045100, 11395402, 10882098
Leads on, in another pathway, to: The primase component of DNA polymerase:primase synthesizes a 6-10 nucleotide RNA primer at the origin (in DNA replication initiation)

(5) Mcm10 associates with the pre-replicative complex, stabilizing Mcm2-7
Inputs: pre-replicative complex + MCM10
Outputs: MCM10:pre-replicative complex
Location: nucleoplasm
Where:
  pre-replicative complex = complex of CDT1:CDC6:ORC:origin complex, MCM2-7
  CDT1:CDC6:ORC:origin complex = complex of dup, CDC6:ORC:origin complex
  MCM10:pre-replicative complex = complex of pre-replicative complex, MCM10
References, PMID: 12604790, 9745018, 14766746, 10783164, 11282021, 15201046, 11864598, 9154825, 15494305, 11095689
Leads to: step 6

(6) Cdt1 is displaced from the pre-replicative complex
Inputs: MCM10:pre-replicative complex
Outputs: MCM10:active pre-replicative complex + dup
Location: nucleoplasm
References, PMID: 12045100
Leads to: step 7

(7) CDT1 binds geminin
Inputs: dup + geminin
Outputs: CDT1:GMNN
Location: nucleoplasm
Where:
  CDT1:GMNN = complex of dup, geminin
References, PMID: 11125146, 25231993

Genes (30): Cdc45, Cdc6, Cdk2, Chrac-14, Mcm10, Mcm2, Mcm3, Mcm5, Mcm6, Mcm7, Orc1, Orc2, Orc3, Orc4, Orc5, Orc6, PolA1, PolA2, PolE1, PolE2, PolE4, Prim1, Prim2, RPA2, RPA3, chif, dpa, dup, geminin, rec